# Lipopolysaccharide biosynthesis - Parvularcula bermudensis
KEGG pathway pbr00540
Organism: Parvularcula bermudensis (Prokaryotes > Bacteria > Alphaproteobacteria > Parvularcula)
The steps and any description are KEGG's general ones. This genome's genes are matched to them by orthology.
Only part of this genome's gene assignments is listed here.
Class: Metabolism > Glycan biosynthesis and metabolism

KDO2-lipid A biosynthesis, Raetz pathway, LpxL-LpxM type (module M00060, partly present)
(1) UDP-N-acetyl-alpha-D-glucosamine => UDP-3-O-(3-hydroxytetradecanoyl)-N-acetylglucosamine. (3R)-3-Hydroxytetradecanoyl-[acyl-carrier protein] + UDP-N-acetyl-alpha-D-glucosamine <=> Acyl-carrier protein + UDP-3-O-(3-hydroxytetradecanoyl)-N-acetylglucosamine (R04567, EC 2.3.1.129). Catalysed by UDP-N-acetylglucosamine acyltransferase: PB2503_02427.
(2) UDP-3-O-(3-hydroxytetradecanoyl)-N-acetylglucosamine => UDP-3-O-(3-hydroxytetradecanoyl)-D-glucosamine. UDP-3-O-(3-hydroxytetradecanoyl)-N-acetylglucosamine + H2O <=> UDP-3-O-(3-hydroxytetradecanoyl)-D-glucosamine + Acetate (R04587, EC 3.5.1.108). Catalysed by UDP-3-O-[3-hydroxymyristoyl] N-acetylglucosamine deacetylase: PB2503_10429.
(3) UDP-3-O-(3-hydroxytetradecanoyl)-D-glucosamine => UDP-2,3-bis(3-hydroxytetradecanoyl)glucosamine. Reaction R04550.
(4) UDP-2,3-bis(3-hydroxytetradecanoyl)glucosamine => Lipid X. UDP-2,3-bis(3-hydroxytetradecanoyl)glucosamine + H2O <=> UMP + Lipid X (R04549, EC 3.6.1.54). Catalysed by UDP-2,3-diacylglucosamine hydrolase: PB2503_02422.
(5) UDP-2,3-bis(3-hydroxytetradecanoyl)glucosamine + Lipid X => Lipid A disaccharide. UDP-2,3-bis(3-hydroxytetradecanoyl)glucosamine + Lipid X <=> UDP + Lipid A disaccharide (R04606, EC 2.4.1.182). Catalysed by lipid-A-disaccharide synthase: PB2503_02417.
(6) Lipid A disaccharide => 2,3,2'3'-Tetrakis(3-hydroxytetradecanoyl)-D-glucosaminyl-1,6-beta-D-glucosamine 1,4'-bisphosphate. ATP + Lipid A disaccharide <=> ADP + 2,3,2'3'-Tetrakis(3-hydroxytetradecanoyl)-D-glucosaminyl-1,6-beta-D-glucosamine 1,4'-bisphosphate (R04657, EC 2.7.1.130). Catalysed by tetraacyldisaccharide 4'-kinase: PB2503_13154.
(7) 2,3,2'3'-Tetrakis(3-hydroxytetradecanoyl)-D-glucosaminyl-1,6-beta-D-glucosamine 1,4'-bisphosphate => 3-Deoxy-D-manno-octulosonyl-lipid IV(A). 2,3,2'3'-Tetrakis(3-hydroxytetradecanoyl)-D-glucosaminyl-1,6-beta-D-glucosamine 1,4'-bisphosphate + CMP-3-deoxy-D-manno-octulosonate <=> 3-Deoxy-D-manno-octulosonyl-lipid IV(A) + CMP (R04658, EC 2.4.99.12). Catalysed by 3-deoxy-D-manno-octulosonic-acid transferase: PB2503_13149.
(8) 3-Deoxy-D-manno-octulosonyl-lipid IV(A) => KDO2-lipid IVA. 3-Deoxy-D-manno-octulosonyl-lipid IV(A) + CMP-3-deoxy-D-manno-octulosonate <=> KDO2-lipid IVA + CMP (R05074, EC 2.4.99.13). Catalysed by 3-deoxy-D-manno-octulosonic-acid transferase: PB2503_13149.
(9) KDO2-lipid IVA => Lauroyl-KDO2-lipid IV(A). Dodecanoyl-[acyl-carrier protein] + KDO2-lipid IVA <=> Lauroyl-KDO2-lipid IV(A) + Acyl-carrier protein (R05146, EC 2.3.1.241). Catalysed by Kdo2-lipid IVA lauroyltransferase/acyltransferase: PB2503_13159.
(10) Lauroyl-KDO2-lipid IV(A) => KDO2-lipid A. Reaction R05075.

Further reactions
- Octadecanoyl-[acyl-carrier protein] + H. pylori KDO2-lipid IVA <=> Stearoyl-KDO2-lipid IVA + Acyl-carrier protein (R12193, EC 2.3.1.-). Catalysed by Kdo2-lipid IVA lauroyltransferase/acyltransferase: PB2503_13159.
- 3-Deoxy-D-manno-octulosonyl-lipid IV(A) + CMP-3-deoxy-D-manno-octulosonate <=> Di[3-deoxy-D-manno-octulosonyl]-lipid IV(A) + CMP (R06285, EC 2.4.99.13). Catalysed by 3-deoxy-D-manno-octulosonic-acid transferase: PB2503_13149.

Compounds on the reference map, across all species
UDP-N-acetyl-alpha-D-glucosamine; D-Ribulose 5-phosphate; Acyl-carrier protein; D-Arabinose 5-phosphate; 3-Deoxy-D-manno-octulosonate; CMP-3-deoxy-D-manno-octulosonate; 3-Deoxy-D-manno-octulosonate 8-phosphate; UDP-2,3-bis(3-hydroxytetradecanoyl)glucosamine; UDP-3-O-(3-hydroxytetradecanoyl)-N-acetylglucosamine; Lipid X; 2,3,2'3'-Tetrakis(3-hydroxytetradecanoyl)-D-glucosaminyl-1,6-beta-D-glucosamine 1,4'-bisphosphate; Lipid A disaccharide; Dodecanoyl-[acyl-carrier protein]; Sedoheptulose 7-phosphate; Tetradecanoyl-[acp]; UDP-3-O-(3-hydroxytetradecanoyl)-D-glucosamine; 3-Deoxy-D-manno-octulosonyl-lipid IV(A); KDO2-lipid IVA; KDO2-lipid A; Lauroyl-KDO2-lipid IV(A); ADP-D-glycero-beta-D-manno-heptose; ADP-L-glycero-beta-D-manno-heptose; D-glycero-beta-D-manno-Heptose 7-phosphate; D-glycero-beta-D-manno-Heptose 1-phosphate; D-glycero-beta-D-manno-Heptose 1,7-bisphosphate; 4-O-Phospho-alpha-Kdo-(2->6)-lipid IVA; D-glycero-alpha-D-manno-Heptose 7-phosphate; D-glycero-alpha-D-manno-Heptose 1,7-bisphosphate; D-glycero-alpha-D-manno-Heptose 1-phosphate; GDP-D-glycero-alpha-D-manno-heptose
